Pathway: Wnt signaling pathway - Vespula pensylvanica (western yellowjacket)
KEGG pathway vps04310
Organism: Vespula pensylvanica (western yellowjacket) (Eukaryotes > Animals > Insects > Hymenoptera)
Derived from the reference map by orthology, which does not show that the pathway is active here.
Class: Environmental Information Processing > Signal transduction

## Interactions and regulation (reference wiring, genes placed by orthology)
  Key: -> activation, -| inhibition, => induced expression, =| repressed expression, --- binding, -+- dissociation, ..> indirect effect, -/- lost interaction, ... state change.
  por -> Wnt10 group (Wnt10, wg, 122630088 [WNT4], 122628840 [WNT5], 122630258 [WNT6], 122636737 [WNT7], 122632682 [WNT11])
  Wnt10 group -> fz2 group (fz2, fz, 122636235 [FZD4], 122637890 [FZD9_10]); arr
  arr --- fz2 group
  fz2 group ..> dsh
  dsh -| 122636747 [GSK3B]
  dsh --- CkIIalpha/122635358 [CSNK2B]/122635362 [CSNK2B]
  122636747 [GSK3B] -| 122636619 [CTNNB1] (phosphorylation)
  122636619 [CTNNB1] -> 122627622 [TCF7L2]
  122627622 [TCF7L2] => Myc; 122633432 [JUN]/122633433 [JUN]; CycD
  Notum -| Wnt10 group
  Pka-C1/122637876 [PKA] --- Psn
  Pka-C1/122637876 [PKA] -| 122636747 [GSK3B]
  Pka-C1/122637876 [PKA] phosphorylates 122636619 [CTNNB1]
  Psn -> 122636619 [CTNNB1]
  122629639 [CSNK1A] --- Axn; 122636619 [CTNNB1]
  Axn --- 122629290 [CSNK1E]; dsh; 122636747 [GSK3B]; 122634351 [APC]; 122636619 [CTNNB1]
  122634351 [APC] --- 122636619 [CTNNB1]; dsh
  122634376 [MAP3K7] phosphorylates nmo
  nmo -| 122627622 [TCF7L2] (phosphorylation)
  Sirt1 -| 122636619 [CTNNB1]
  pont --- 122627622 [TCF7L2]; 122636619 [CTNNB1]
  Med -> 122627622 [TCF7L2]
  122637304 [EP300] --- 122627622 [TCF7L2]
  shf -| Wnt10 group
  122634811 [BAMBI] -> arr; fz2 group (binding/association)
  122634811 [BAMBI] -> dsh
  122628339 [APCDD1] -| Wnt10 group; arr
  nkd -> dsh
  nkd -| dsh
  dsh ..> Mtl/Rac1/122627316 [RAC1]
  dsh --- Vang; 122630125 [PRICKLE]
  122630125 [PRICKLE] --- Vang
  Mtl/Rac1/122627316 [RAC1] -> bsk
  122634351 [APC] --- SkpA
  SkpA --- ebi
  ebi --- 122634351 [APC]
  ebi ubiquitinates 122636619 [CTNNB1]
  122632609 [SIAH1] --- 122629212 [CACYBP]; 122636619 [CTNNB1]
  122629212 [CACYBP] --- SkpA
  slmb ubiquitinates 122636619 [CTNNB1]
  slmb --- SkpA
  SkpA --- Cul1
  Cul1 --- Roc1a
  CtBP -| 122627622 [TCF7L2]
  gro/122627860 [GRO]/122633675 [GRO] -| 122627622 [TCF7L2]
  p120ctn -| 122627622 [TCF7L2]
  Rho1 ..> bsk
  Rho1 -+- DAAM
  DAAM --- dsh
  122632682 [WNT11] -> fz2 group
  fz2 group --- dlp; Ror/122635648 [ROR1]; dnt/122630769 [RYK]
  122628840 [WNT5] -> fz2 group
  fz2 group ..> Plc21C/122632621 [PLCB]/122636291 [PLCB]
  Plc21C/122632621 [PLCB]/122636291 [PLCB] is linked to CaMKII, 122630487 [PPP3C]/122631364 [PPP3R] and Pkc53E via Calcium cation

## Genes
  122627316: ras-like GTP-binding protein RhoL [K04392]
  122627622: LOW QUALITY PROTEIN: protein pangolin, isoforms A/H/I/S-like [K04491]
  ebi (122627766): F-box-like/WD repeat-containing protein TBL1XR1 isoform X1 [K04508]
  122627860: protein groucho-like isoform X1 [K04497]
  122628339: protein APCDD1-like isoform X1 [K25812]
  dally (122628429): division abnormally delayed protein [K02306]
  slmb (122628490): beta-TrCP isoform X1 [K03362]
  rk (122628757): lutropin-choriogonadotropic hormone receptor isoform X1 [K08399]
  122628840: protein Wnt-5b-like isoform X1 [K00444]
  122629212: calcyclin-binding protein [K04507]
  122629290: casein kinase I-like isoform X1 [K08960; EC 2.7.11.1]
  122629532: colorectal mutant cancer protein isoform X1 [K26734]
  122629639: casein kinase I-like [K08957; EC 2.7.11.1]
  wg (122630066): protein wingless isoform X1 [K03209]
  122630088: protein Wnt-1-like isoform X1 [K00408]
  122630125: protein prickle-like isoform X1 [K04511]
  Wnt10 (122630257): protein Wnt-10b [K01357]
  122630258: protein Wnt-6-like isoform X1 [K00445]
  por (122630265): protein-serine O-palmitoleoyltransferase porcupine [K00181; EC 2.3.1.250]
  Smox (122630280): mothers against decapentaplegic homolog 3 [K23605]
  dnt (122630410): tyrosine-protein kinase Dnt-like [K05128; EC 2.7.10.1]
  122630487: serine/threonine-protein phosphatase 2B catalytic subunit 2-like isoform X1 [K04348; EC 3.1.3.16]
  fz (122630549): frizzled-2 isoform X1 [K02432]
  122630769: tyrosine-protein kinase Drl isoform X1 [K05128; EC 2.7.10.1]
  Med (122630811): mothers against decapentaplegic homolog 4 isoform X1 [K04501]
  dgo (122631179): ankyrin repeat domain-containing protein 6 isoform X1 [K21435]
  CkIIalpha (122631211): casein kinase II subunit alpha isoform X1 [K03097; EC 2.7.11.1]
  nkd (122631220): protein naked cuticle-like isoform X1 [K03213]
  shf (122631246): protein shifted [K01691]
  CaMKII (122631302): calcium/calmodulin-dependent protein kinase type II alpha chain isoform X1 [K04515; EC 2.7.11.17]
  122631364: calcineurin subunit B type 2 [K06268]
  Mtl (122631983): ras-related C3 botulinum toxin substrate 1 [K04392]
  Pka-C1 (122632297): cAMP-dependent protein kinase catalytic subunit 1 [K04345; EC 2.7.11.11]
  gro (122632348): protein groucho-like isoform X1 [K04497]
  Cul1 (122632438): cullin-1 isoform X1 [K03347]
  122632609: E3 ubiquitin-protein ligase SIAH1-like isoform X1 [K04506; EC 2.3.2.27]
  122632621: 1-phosphatidylinositol 4,5-bisphosphate phosphodiesterase-like [K05858; EC 3.1.4.11]
  122632682: protein Wnt-11b-1-like [K01384]
  Vang (122632692): vang-like protein 2 isoform X1 [K04510]
  Cby (122632830): protein chibby homolog 1 [K23402]
  arr (122632880): low-density lipoprotein receptor-related protein 6 [K03068]
  Rho1 (122632911): ras-like GTP-binding protein Rho1 isoform X1 [K04513]
  bsk (122633268): stress-activated protein kinase JNK isoform X1 [K04440; EC 2.7.11.24]
  nmo (122633414): serine/threonine-protein kinase NLK isoform X1 [K04468; EC 2.7.11.24]
  122633432: transcription factor AP-1-like [K04448]
  122633433: transcription factor AP-1-like [K04448]
  Myc (122633645): myb-like protein AA [K04377]
  122633675: protein groucho-like isoform X1 [K04497]
  Sirt1 (122633782): NAD-dependent protein deacetylase sirtuin-1 [K11411; EC 2.3.1.286]
  pont (122634053): ruvB-like 1 [K04499; EC 5.6.2.4]
  Notum (122634184): palmitoleoyl-protein carboxylesterase NOTUM [K19882; EC 3.1.1.98]
  fz2 (122634239): frizzled-2-like isoform X1 [K02375]
  Rac1 (122634258): ras-related protein Rac1 [K04392]
  122634351: uncharacterized protein LOC122634351 isoform X1 [K02085]
  CycD (122634356): G1/S-specific cyclin-D2 [K10151]
  122634376: mitogen-activated protein kinase kinase kinase 7-like isoform X1 [K04427; EC 2.7.11.25]
  Axn (122634488): axin isoform X1 [K02157]
  Plc21C (122634678): 1-phosphatidylinositol 4,5-bisphosphate phosphodiesterase classes I and II isoform X1 [K05858; EC 3.1.4.11]
  122634811: BMP and activin membrane-bound inhibitor homolog [K10162]
  p120ctn (122634859): armadillo repeat protein deleted in velo-cardio-facial syndrome isoform X1 [K23491]
  122635358: casein kinase II subunit beta isoform X1 [K03115]
  122635362: casein kinase II subunit beta-like [K03115]
  dlp (122635553): glypican-6 [K08110]
  DAAM (122635646): disheveled-associated activator of morphogenesis 1 isoform X1 [K04512]
  122635648: tyrosine-protein kinase transmembrane receptor Ror-like isoform X1 [K05122; EC 2.7.10.1]
  Ror (122635651): tyrosine-protein kinase transmembrane receptor Ror isoform X1 [K05122; EC 2.7.10.1]
  stan (122635783): protocadherin-like wing polarity protein stan isoform X1 [K04600]
  Roc1a (122636059): RING-box protein 1A [K03868; EC 2.3.2.32]
  122636235: frizzled-4 isoform X1 [K02354]
  122636291: 1-phosphatidylinositol 4,5-bisphosphate phosphodiesterase-like isoform X1 [K05858; EC 3.1.4.11]
  122636619: armadillo segment polarity protein isoform X1 [K02105]
  122636737: protein Wnt-7b-like isoform X1 [K00572]
  122636747: glycogen synthase kinase-3 beta isoform X1 [K03083; EC 2.7.11.26]
  Psn (122636996): presenilin homolog isoform X1 [K04505; EC 3.4.23.-]
  Pkc53E (122637114): protein kinase C, brain isozyme isoform X1 [K02677; EC 2.7.11.13]
  122637304: histone lysine acetyltransferase CREBBP [K04498; EC 2.3.1.48]
  SkpA (122637340): S-phase kinase-associated protein 1 [K03094]
  122637876: cAMP-dependent protein kinase catalytic subunit alpha-like [K04345; EC 2.7.11.11]
  122637890: frizzled-9-like isoform X1 [K02842]
  CtBP (122638057): C-terminal-binding protein isoform X1 [K04496; EC 1.1.1.428]
  dsh (122638206): segment polarity protein dishevelled homolog DVL-3 isoform X1 [K02353]
